Organism: Cesiribacter andamanensis AMV16. Proteins placed by automatic annotation (unreviewed entries).

Sub-pathway: L-homocysteine from S-adenosyl-L-homocysteine
Step 1 of 1: adenosylhomocysteinase (EC 3.13.2.1). Genes: ahcY (ADICEAN_02501, M7N4X9)
  S-adenosyl-L-homocysteine + H2O = L-homocysteine + adenosine [RHEA:21708]

Pathway: L-homocysteine biosynthesis (amino-acid biosynthesis) in Cesiribacter andamanensis AMV16.
